PLK1
Organism: Homo sapiens
Modification: phosphorylation
Evidence: text mining, prediction, high-throughput screens or automatic expansion of pathway diagrams; not curated as such by hand; the effect may be indirect
Protein name: Serine/threonine-protein kinase PLK1

Proteins and sites reported downstream:
ABL1: Ser180 [Sparser; PMID 20679239]
AKT2: Ser131 [REACH; PMID 29494643]
ANAPC1: Ser564 [PhosphoNetworks]; Ser569 [PhosphoNetworks]
ANAPC4: Ser757 [PhosphoNetworks]; Ser758 [PhosphoNetworks]
BCL2: Ser70 [REACH; PMID 27526962]; Ser216 [REACH; PMID 27526962]
BRCA1: Ser1377 [RLIMS-P; PMID 26745677]
BUB1B: Thr620 [RLIMS-P; PMID 17785528]; Ser670 [RLIMS-P; PMID 19015317]
CASP9: Ser196 [REACH; PMID 34705620]
CCNF: Ser704 [REACH; PMID 30257202]
CDC14A: Ser363 [RLIMS-P; PMID 19390576]
CDC20: Ser92 [REACH, RLIMS-P, Sparser; PMID 26912231, 29167309, 33280275, 33310066]; Ser153 [REACH, RLIMS-P, Sparser; PMID 26912231]
CDC25C: Ser38 [PhosphoNetworks]; Ser216 [REACH; PMID 25506060]; Ser472 [PhosphoNetworks]
CDC27: Ser220 [PhosphoNetworks]; Ser296 [PhosphoNetworks]; Ser387 [PhosphoNetworks]
CDH1: Ser36 [REACH; PMID 33310066]
CDK5RAP2: Ser613 [REACH, Sparser; PMID 29282278]
CENPU: Thr98 [REACH; PMID 34530686]
CHEK2: Ser28 [REACH; PMID 19216791]; Ser120 [PhosphoNetworks]
CLIP1: Ser180 [Sparser; PMID 23661607]
CTCF: Ser224 [Sparser; PMID 30676316]
EIF4EBP1: Ser112 [Sparser; PMID 29411912]
GORASP1: Ser274 [REACH; PMID 23453991]
HMMR: Thr703 [REACH, Sparser; PMID 28994651]
HSF1: Ser419 [REACH, RLIMS-P, Sparser; PMID 15661742, 27354066]
IRS2: Ser560 [RLIMS-P, Sparser; PMID 25830382, 27220401, 29753186]
KDM1A: Ser131 [RLIMS-P; PMID 28344766]
KIF23: Ser812 [REACH; PMID 24244223]; Ser911 [REACH, Reactome; PMID 24244223]; Ser912 [REACH, Reactome; PMID 24244223]
KMT2D: Ser4822 [REACH; PMID 23770244]
KMT2E: Thr887 [RLIMS-P; PMID 27002166]
MRE11: Ser689 [REACH; PMID 28512243]
MYT1: Ser53 [REACH; PMID 26899266]
NEK6: Ser206 [Sparser; PMID 33280275]
NEUROG2: Thr149 [REACH, Sparser; PMID 33658912]
NPHP1: Thr87 [RLIMS-P; PMID 22701722]
NPM1: Thr199 [RLIMS-P; PMID 27619510]
NUMB: Ser276 [Sparser; PMID 29059161]
PIN1: Ser71 [REACH; PMID 32195254]
PINX1: Ser161 [PhosphoNetworks]
PKMYT1: Ser469 [PhosphoNetworks]
PTEN: Ser385 [Sparser; PMID 25252916]
PTK2: Ser732 [Sparser; PMID 27463806]
PTPN1: Ser386 [RLIMS-P; PMID 23348582]
PXN: Ser272 [REACH; PMID 31101859]
RAD51: Thr13 [RLIMS-P; PMID 22325354, 24835992]
RAF1: Ser621 [REACH, RLIMS-P; PMID 27003818]
RICTOR: Ser1162 [REACH, RLIMS-P; PMID 25714006]
ROCK2: Thr967 [NCI-PID; PMID 17446864]; Ser1099 [NCI-PID; PMID 17446864]; Ser1132 [NCI-PID; PMID 17446864]; Ser1134 [NCI-PID; PMID 17446864]
RPS6KA2: Ser544 [PhosphoNetworks]
RRM2: Thr33 [REACH; PMID 22632967]
RSF1: Ser1375 [RLIMS-P; PMID 26259146]
SGO1: Ser73 [NCI-PID; PMID 18331714]; Thr146 [NCI-PID; PMID 18331714]
SPAG9: Thr365 [RLIMS-P; PMID 26468278]
STK3: Ser385 [REACH; PMID 27566175]
TP53: Ser15 [RLIMS-P; PMID 23948487]; Ser260 [RLIMS-P; PMID 19833129]
TP53BP1: Thr1609 [Sparser; PMID 25789670]
TPT1: Thr65 [Sparser]
VIM: Ser7 [REACH; PMID 16260496]; Ser29 [REACH; PMID 16260496]; Ser34 [REACH; PMID 16260496]; Ser39 [REACH; PMID 16260496]; Ser51 [REACH; PMID 16260496]; Ser55 [REACH; PMID 16260496]; Ser72 [REACH; PMID 16260496]
WEE1: Ser121 [REACH, Sparser; PMID 19489726, 23051732]
ZHX1: Ser635 [PhosphoNetworks]